# tnfrsf1b
Organism: Danio rerio

Ligands in cell-cell communication lists:
1. tnfa: listed by CellChatDB, ConnectomeDB2025; TNF signalling; secreted signaling; KEGG: mmu04060; LT signalling; inferred from the human pair; PMID 17195449, 19084540, 7664431
2. tnfb: listed by CellChatDB, ConnectomeDB2025; TNF signalling; secreted signaling; KEGG: mmu04060; LT signalling; inferred from the human pair; PMID 8123048
3. LTa1b2: listed by CellChatDB; LT signalling; secreted signaling; PMID 24248355
4. grnb: listed by ConnectomeDB2025; inferred from the human pair; PMID 21393509
5. tnfsf10: listed by CellChatDB; TRAIL signalling; secreted signaling; KEGG: mmu04060
6. tnfsf11: listed by CellChatDB; RANKL signalling; secreted signaling; KEGG: mmu04060
7. tnfsf14: listed by CellChatDB; LIGHT signalling; secreted signaling; KEGG: mmu04060